Aeromonadaceae.ensembl (danielriosgarza/NutritionOrNature): Ubiquinone and other terpenoid-quinone biosynthesis
Organism: Aeromonas cavernicola
19 reactions and 21 genes.
The model file names no subsystems; reactions are grouped by the subsystem or pathway that their identifiers have in BiGG, VMH, KEGG or MetaCyc, so a group may be only a fragment of its pathway.

1. L-Tyrosine:2-oxoglutarate aminotransferase (rxn00527_c), EC 2.6.1.1, 2.6.1.5, 2.6.1.57
   2-Oxoglutarate + L-Tyrosine <-> L-Glutamate + p-hydroxyphenylpyruvate  (cytosol)
   Genes: 1006623.3.peg.714 or 1006623.3.peg.3486 or 1006623.3.peg.1064 or 1006623.3.peg.3135 or 1006623.3.peg.1246 or 1006623.3.peg.1776

2. 4-Hydroxyphenylpyruvate:oxygen oxidoreductase (hydroxylating,decarboxylating) (rxn01827_c), EC 1.13.11.27
   p-hydroxyphenylpyruvate + O2 <-> CO2 + Homogentisate  (cytosol)
   Genes: 1006623.3.peg.3029 or 1006623.3.peg.3029

3. chorismate pyruvate-lyase (4-hydroxybenzoate-forming) (rxn00966_c), EC 4.1.3.40
   Chorismate -> Pyruvate + 4-Hydroxybenzoate  (cytosol)
   Genes: 1006623.3.peg.2781

4. solanesyl-diphosphate:4-hydroxybenzoate nonaprenyltransferase (rxn05034_c), EC 2.5.1.39
   4-Hydroxybenzoate + Solanesyl diphosphate <-> H+ + PPi + Nonaprenyl-4-hydroxybenzoate  (cytosol)
   Genes: 1006623.3.peg.2782

5. all-trans-octaprenyl-diphosphate:4-hydroxybenzoate 3-octaprenyltransferase (rxn03893_c), EC 2.5.1.-, 2.5.1.39
   Farnesylfarnesylgeraniol + 4-Hydroxybenzoate -> 3-Octaprenyl-4-hydroxybenzoate + H+ + PPi  (cytosol)
   Genes: 1006623.3.peg.2782

6. 3-octaprenyl-4-hydroxybenzoate carboxy-lyase (rxn03393_c), EC 4.1.1.-
   3-Octaprenyl-4-hydroxybenzoate + H+ -> 2-Octaprenylphenol + CO2  (cytosol)
   Genes: 1006623.3.peg.564

7. Chorismate hydroxymutase (rxn01258_c), EC 5.4.4.2, 5.4.99.6
   Chorismate <-> Isochorismate  (cytosol)
   Genes: 1006623.3.peg.3903 or 1006623.3.peg.1512 or 1006623.3.peg.3903 or 1006623.3.peg.1512 or 1006623.3.peg.1512 or 1006623.3.peg.3903

8. 2-succinyl-5-enolpyruvyl-6-hydroxy-3-cyclohexene-1-carboxylate synthase (rxn11702_c), EC 2.2.1.9
   Isochorismate + H+ + 2-Oxoglutarate -> 2-Succinyl-5-enolpyruvyl-6-hydroxy-3-cyclohexene-1-carboxylate + CO2  (cytosol)
   Genes: 1006623.3.peg.2075 or 1006623.3.peg.1976

9. 2-succinyl-6-hydroxy-2,4-cyclohexadiene-1-carboxylate synthase (rxn11703_c), EC 4.2.99.20
   2-Succinyl-5-enolpyruvyl-6-hydroxy-3-cyclohexene-1-carboxylate -> SHCHC + Pyruvate  (cytosol)
   Genes: 1006623.3.peg.2805

10. (1R,6R)-6-hydroxy-2-succinylcyclohexa-2,4-diene-1-carboxylate hydrolyase (2-succinylbenzoate-forming) (rxn02832_c), EC 4.2.1.113
   SHCHC -> Succinylbenzoate + H2O  (cytosol)
   Genes: 1006623.3.peg.2807

11. O-Succinylbenzoate:CoA ligase (AMP-forming) (rxn02831_c), EC 6.2.1.26
   Succinylbenzoate + ATP + CoA -> Succinylbenzoyl-CoA + PPi + H+ + AMP  (cytosol)
   Genes: 1006623.3.peg.2808

12. 4-(2-carboxyphenyl)-4-oxobutanoyl-CoA dehydratase (cyclizing) (rxn05024_c), EC 4.1.3.36
   Succinylbenzoyl-CoA + H+ -> H2O + 1,4-Dihydroxy-2-naphthoyl-CoA  (cytosol)
   Genes: 1006623.3.peg.2806 or 1006623.3.peg.1624

13. S-adenosyl-L-methionine:3-(all-trans-octaprenyl)benzene-1,2-diol 2-O-methyltransferase (rxn03395_c), EC 2.1.1.222
   2-Octaprenyl-6-hydroxyphenol + S-Adenosyl-L-methionine <-> S-Adenosyl-homocysteine + H+ + 2-Octaprenyl-6-methoxyphenol  (cytosol)
   Genes: 1006623.3.peg.4040

14. 3-demethylubiquinone-9 3-o-methyltransferase (rxn11946_c), EC 2.1.1.64
   2-Octaprenyl-3-methyl-5-hydroxy-6-methoxy-1,4-benzoquinone + S-Adenosyl-L-methionine <-> S-Adenosyl-homocysteine + H+ + Ubiquinone-8  (cytosol)
   Genes: 1006623.3.peg.4040

15. rxn03391 (rxn03391_c), EC 2.1.1.201
   2-Hexaprenyl-6-methoxy-1,4-benzoquinone + S-Adenosyl-L-methionine <-> S-Adenosyl-homocysteine + 2-Hexaprenyl-3-methyl-6-methoxy-1,4-benzoquinone + H+  (cytosol)
   Genes: 1920107.3.peg.3600

16. rxn07332 (rxn07332_c), EC 2.1.1.-, 2.1.1.295
   S-Adenosyl-L-methionine + 2-Methyl-6-phytylquinol <-> 2,3-Dimethyl-5-phytylquinol + S-Adenosyl-homocysteine + H+  (cytosol)
   Genes: 1920107.3.peg.3600

17. rxn03397_c, EC 2.1.1.201
   2-Octaprenyl-6-methoxy-1,4-benzoquinone + S-Adenosyl-L-methionine -> S-Adenosyl-homocysteine + H+ + 2-Octaprenyl-3-methyl-6-methoxy-1,4-benzoquinone  (cytosol)

18. 2-Octaprenyl-3-methyl-6-methoxy-1,4-benzoquinone ,NADPH2:oxygen oxidoreductase (rxn04139_c), EC 1.14.13.-
   O2 + 2-Octaprenyl-3-methyl-6-methoxy-1,4-benzoquinone + H+ + NADPH -> NADP + H2O + 2-Octaprenyl-3-methyl-5-hydroxy-6-methoxy-1,4-benzoquinone  (cytosol)

19. rxn04674 (rxn04674_c), EC 2.1.1.163
   S-Adenosyl-L-methionine + Demethylphylloquinone -> S-Adenosyl-homocysteine + Vitamin K1 + H+  (cytosol)
   Genes: 1920107.3.peg.3600